Carbohydrate-active enzymes of one genome, by CAZy family (locus or protein name [GenBank protein]).
Glycoside Hydrolases (GH) in 35 proteins; GlycosylTransferases (GT) in 43 proteins; Polysaccharide Lyases (PL) in 3 proteins; Carbohydrate Esterases (CE) in 3 proteins; Carbohydrate-Binding Modules (CBM) in 8 proteins

GH1
  FX982_04108 [QKF53116.1]
GH3
  FX982_00468 [QKF49548.1]
  FX982_04573 [QKF53580.1]
  FX982_04427 [QKF53434.1]
  FX982_03633 [QKF52644.1]
  FX982_03997 [QKF53005.1]
GH13
  FX982_04025 [QKF53033.1]
  FX982_04286 [QKF53293.1]
  FX982_04416 [QKF53423.1]
  FX982_04024 [QKF53032.1]
GH15
  FX982_04529 [QKF53536.1]
  FX982_04405 [QKF53412.1]
GH17
  FX982_02736 [QKF51768.1]
GH17+GT2
  FX982_02547 [QKF51585.1]
GH23
  FX982_04586 [QKF53593.1]
  FX982_02480 [QKF51518.1]
  FX982_03064 [QKF52083.1]
  FX982_04350 [QKF53357.1]
  FX982_03093 [QKF52112.1]
GH23+CBM50+CBM50+CBM50
  FX982_02886 [QKF51911.1]
GH39
  FX982_02980 [QKF52005.1]
  FX982_01531 [QKF50587.1]
GH50
  FX982_00331 [QKF49412.1]
GH73
  FX982_04825 [QKF53831.1]
GH77
  FX982_04415 [QKF53422.1]
GH102
  FX982_03429 [QKF52444.1]
GH103
  FX982_00931 [QKF50004.1]
  FX982_00937 [QKF50010.1]
GH186
  FX982_01533 [QKF50589.1]
  FX982_01869 [QKF50923.1]
GHnc
  FX982_00022 [QKF49108.1]
  FX982_00936 [QKF50009.1]
GT1
  FX982_03311 [QKF52329.1]
GT2
  FX982_00877 [QKF49950.1]
  FX982_04821 [QKF53827.1]
  FX982_01920 [QKF50974.1]
  FX982_01976 [QKF51030.1]
  FX982_00890 [QKF49963.1]
  FX982_00887 [QKF49960.1]
  FX982_03564 [QKF52575.1]
  FX982_04850 [QKF53856.1]
  FX982_01870 [QKF50924.1]
  FX982_02982 [QKF52007.1]
  FX982_03613 [QKF52624.1]
  FX982_04430 [QKF53437.1]
  FX982_02987 [QKF52012.1]
  FX982_00688 [QKF49768.1]
GT2+GT2
  FX982_04822 [QKF53828.1]
GT4
  FX982_00495 [QKF49575.1]
  FX982_01969 [QKF51023.1]
  FX982_02981 [QKF52006.1]
  FX982_02979 [QKF52004.1]
  FX982_02977 [QKF52002.1]
  FX982_04110 [QKF53118.1]
  FX982_00740 (fragment) [QKF49820.1]
GT5
  FX982_04413 [QKF53420.1]
GT9
  FX982_01967 [QKF51021.1]
  FX982_01968 [QKF51022.1]
GT19
  FX982_02570 [QKF51608.1]
GT28
  FX982_00571 [QKF49651.1]
GT30
  FX982_01990 [QKF51044.1]
GT35
  FX982_01866 [QKF50920.1]
GT51
  FX982_01284 [QKF50347.1]
  FX982_00838 [QKF49911.1]
  FX982_01892 [QKF50946.1]
  FX982_02123 [QKF51175.1]
GT104
  FX982_00098 [QKF49180.1]
GT119
  FX982_00572 [QKF49652.1]
  FX982_00938 [QKF50011.1]
GTnc
  FX982_01983 [QKF51037.1]
  FX982_00883 [QKF49956.1]
  FX982_04378 [QKF53385.1]
  FX982_04817 [QKF53823.1]
  FX982_00884 [QKF49957.1]
PL5
  FX982_00694 [QKF49774.1]
PL7
  FX982_04678 [QKF53685.1]
  FX982_01940 [QKF50994.1]
CE4
  FX982_04742 [QKF53749.1]
  FX982_01235 [QKF50298.1]
CE11
  FX982_00565 [QKF49645.1]
CBM48+GH13
  FX982_04023 [QKF53031.1]
  FX982_04414 [QKF53421.1]
  FX982_04418 [QKF53425.1]
CBM50
  FX982_02587 [QKF51625.1]
  FX982_01744 [QKF50800.1]
  FX982_01475 [QKF50531.1]
  FX982_02018 [QKF51072.1]

Together, these records describe Pseudomonas graminis PgKB30.